Organism: Leptospira biflexa serovar Patoc strain 'Patoc 1 (Paris)'. Proteins placed by automatic annotation (unreviewed entries).

Sub-pathway: menaquinol from 1,4-dihydroxy-2-naphthoate
Step 2 of 2: demethylmenaquinone methyltransferase (EC 2.1.1.163). Genes: ubiE (LEPBI_II0155, B0SU06)
  a 2-demethylmenaquinol + S-adenosyl-L-methionine = a menaquinol + S-adenosyl-L-homocysteine + H(+) [RHEA:42640]

Not placed at a step:
Member: 5,8-dihydroxy-2-naphthoate synthase (EC 4.1.99.29). Genes: mqnD (LEPBI_II0005, B0STK9)
  cyclic dehypoxanthinylfutalosinate = 1,4-dihydroxy-6-naphthoate + dihydroxyacetone [RHEA:33087]
Member: chorismate dehydratase (EC 4.2.1.151). Genes: mqnA (LEPBI_I1765, B0SRS6)
  chorismate = 3-[(1-carboxyvinyl)-oxy]benzoate + H2O [RHEA:40051]

Pathway: menaquinone biosynthesis (quinol/quinone metabolism) in Leptospira biflexa serovar Patoc strain 'Patoc 1 (Paris)'.
